AGORA2 Christensenella massiliensis Marseille P2438: Glycolysis/gluconeogenesis
Organism: Christensenella massiliensis Marseille P2438
26 reactions and 37 genes.

1. alcohol dehydrogenase (ethanol) (ALCD2x), EC 1.1.1.1, 1.1.1.71
   Ethanol + NAD+ <-> Acetaldehyde + H+ + NADH  (cytosol)
   Genes: BN6468_RS11855 or BN6468_RS09170 or BN6468_RS03755 or BN6468_RS01085 or BN6468_RS03345

2. Aldehyde Dehydrogenase (Acetaldehyde, NAD) (ALDD2x), EC 1.2.1.3, 1.2.1.5
   Acetaldehyde + H2O + NAD+ -> Acetate + 2 H+ + NADH  (cytosol)
   Genes: BN6468_RS00070

3. Acetyl Coenzyme A Synthetase (ACS), EC 6.2.1.1
   Acetate + ATP + CoA -> Acetyl-CoA + AMP + Diphosphate  (cytosol)

4. pyruvate dehydrogenase (dihydrolipoamide) reversible (PDHbr), EC 2.3.1.12
   S-Acetyldihydrolipoamide + CoA <-> Acetyl-CoA + dihydrolipoamide  (cytosol)
   Genes: (BN6468_RS07005 or BN6468_RS05740) or (BN6468_RS07565 or BN6468_RS02050)

5. pyruvate dehydrogenase (dihydrolipoamide dehydrogenase) (PDHc), EC 1.8.1.4
   dihydrolipoamide + NAD+ -> H+ + lipoamide + NADH  (cytosol)
   Genes: (BN6468_RS07000 or BN6468_RS02045) or BN6468_RS05735 or BN6468_RS07570

6. Enolase (ENO), EC 4.2.1.11
   D-Glycerate 2-phosphate <-> H2O + Phosphoenolpyruvate  (cytosol)
   Genes: BN6468_RS09535

7. Pyruvate Kinase (PYK), EC 2.7.1.40
   ADP + H+ + Phosphoenolpyruvate -> ATP + Pyruvate  (cytosol)
   Genes: BN6468_RS11700

8. L-Lactate Dehydrogenase (LDH_L), EC 1.1.1.27
   L-lactate + NAD+ <-> H+ + NADH + Pyruvate  (cytosol)
   Genes: BN6468_RS01060

9. Pyruvate,phosphate dikinase. (PPDK), EC 2.7.9.1
   ATP + phosphate + Pyruvate -> AMP + H+ + Phosphoenolpyruvate + Diphosphate  (cytosol)
   Genes: BN6468_RS12085

10. fructose-1-phosphate kinase (FRUK), EC 2.7.1.56
   ATP + D-Fructose 1-phosphate -> ADP + D-Fructose 1,6-bisphosphate + H+  (cytosol)
   Genes: BN6468_RS05520 and unknown gene

11. Fructose-Bisphosphate Aldolase (FBA), EC 4.1.2.13
   D-Fructose 1,6-bisphosphate <-> Dihydroxyacetone phosphate + Glyceraldehyde 3-phosphate  (cytosol)
   Genes: BN6468_RS08350 or BN6468_RS05115 or BN6468_RS01535

12. Triose-Phosphate Isomerase (TPI), EC 5.3.1.1
   Dihydroxyacetone phosphate <-> Glyceraldehyde 3-phosphate  (cytosol)
   Genes: BN6468_RS06300 or BN6468_RS02540

13. Glyceraldehyde-3-Phosphate Dehydrogenase (GAPD), EC 1.2.1.12, 1.2.1.59
   Glyceraldehyde 3-phosphate + NAD+ + phosphate <-> 3-Phospho-D-glyceroyl phosphate + H+ + NADH  (cytosol)
   Genes: BN6468_RS01530

14. Phosphoglycerate Kinase (PGK), EC 2.7.2.3
   3-Phospho-D-glycerate + ATP <-> 3-Phospho-D-glyceroyl phosphate + ADP  (cytosol)
   Genes: BN6468_RS02545

15. Fructose-Bisphosphatase (FBP), EC 3.1.3.11
   D-Fructose 1,6-bisphosphate + H2O -> D-Fructose 6-phosphate + phosphate  (cytosol)
   Genes: BN6468_RS05480

16. beta-D-Glucose 6-phosphate ketol-isomerase (G6PI3), EC 5.3.1.9
   beta-D-glucose 6-phosphate <-> D-Fructose 6-phosphate  (cytosol)
   Genes: BN6468_RS09390

17. Phosphofructokinase (PFK), EC 2.7.1.11
   ATP + D-Fructose 6-phosphate -> ADP + D-Fructose 1,6-bisphosphate + H+  (cytosol)
   Genes: BN6468_RS06535 or BN6468_RS02435 or BN6468_RS12295

18. Glucose-6-Phosphate Isomerase (PGI), EC 5.3.1.9
   D-Glucose 6-phosphate <-> D-Fructose 6-phosphate  (cytosol)
   Genes: BN6468_RS09390

19. aldose 1-epimerase (glucose), reversible (GALM1r), EC 5.1.3.3
   beta D-glucose <-> D-glucose  (cytosol)
   Genes: BN6468_RS06320

20. glucose-1-phosphate adenylyltransferase (GLGC), EC 2.7.7.27
   ATP + D-Glucose 1-phosphate + H+ -> ADP alpha-D-glucoside(2-) + Diphosphate  (cytosol)
   Genes: BN6468_RS09405 and BN6468_RS09400

21. Phosphofructokinase (PFK_2), EC 2.7.1.11
   ATP + D-Tagatose 6-phosphate -> ADP + H+ + D-Tagatose 1,6-biphosphate  (cytosol)
   Genes: (unknown gene and BN6468_RS05520) or (BN6468_RS12295 or BN6468_RS02435 or BN6468_RS06535)

22. Phosphoglycerate Mutase (PGM), EC 5.4.2.1, 5.4.2.11, 5.4.2.12
   D-Glycerate 2-phosphate <-> 3-Phospho-D-glycerate  (cytosol)
   Genes: BN6468_RS02535 or BN6468_RS12360

23. Phosphoglucomutase (PGMT), EC 5.4.2.2, 5.4.2.5, 5.4.2.8
   D-Glucose 1-phosphate <-> D-Glucose 6-phosphate  (cytosol)

24. alpha-D-Glucose 6-phosphate ketol-isomerase (G6PI), EC 5.3.1.9
   D-Glucose 6-phosphate <-> beta-D-glucose 6-phosphate  (cytosol)
   Genes: BN6468_RS09390

25. phosphoglucomutase (PGMT2), EC 5.4.2.2
   beta D-Glucose 1-phosphate <-> beta-D-glucose 6-phosphate  (cytosol)
   Genes: BN6468_RS09100

26. D-Glyceraldehyde:NAD+ Oxidoreductase Ec:1.2.1.3 (r0392)
   D-Glyceraldehyde + H2O + NAD+ <-> D-glycerate + 2 H+ + NADH  (cytosol)
   Genes: BN6468_RS00070